Organism: Nannochloropsis salina CCMP1776. Proteins placed by automatic annotation (unreviewed entries).

Other members. Genes: NSK_001832 (A0A4D9D6U7)

Pathway: protein neddylation (protein modification) in Nannochloropsis salina CCMP1776.
